MapMan bin: Cellular respiration > oxidative phosphorylation > ATP synthase complex
Species: Tripterygium wilfordii
Database: MapMan bin assignment (PLAZA 5.0)
Identifier: 2.4.6
Parent bin: Cellular respiration > oxidative phosphorylation
Child terms with annotated genes: Cellular respiration > oxidative phosphorylation > ATP synthase complex > membrane MF0 subcomplex (7); Cellular respiration > oxidative phosphorylation > ATP synthase complex > peripheral MF1 subcomplex (12); Cellular respiration > oxidative phosphorylation > ATP synthase complex > assembly (3)

Cellular respiration > oxidative phosphorylation > ATP synthase complex > membrane MF0 subcomplex (7):
TWI32G0417, TWI63G0619, TWI38G0296, TWI63G1675, TWI75G1213, TWI34G1987, TWI38G1590

Cellular respiration > oxidative phosphorylation > ATP synthase complex > peripheral MF1 subcomplex (12):
- TWI60G1337
- TWI09G1021
- TWI81G0053
- TWI79G1565
- TWI73G1179
- TWI81G0037
- TWI15G0106
- TWI31G1312
- TWI60G0212
- TWI77G0047
- TWI75G1558
- TWI53G1078

Cellular respiration > oxidative phosphorylation > ATP synthase complex > assembly (3):
- TWI38G1999
- TWI31G0773
- TWI56G0223
